Organism: Monodelphis domestica. Proteins placed by automatic annotation (unreviewed entries).

Member: 4-hydroxybenzoate polyprenyltransferase (EC 2.5.1.39). Genes: COQ2 (F6RYD9)
  an all-trans-polyprenyl diphosphate + 4-hydroxybenzoate = a 4-hydroxy-3-(all-trans-polyprenyl)benzoate + diphosphate [RHEA:44504]
  all-trans-decaprenyl diphosphate + 4-hydroxybenzoate = 4-hydroxy-3-(all-trans-decaprenyl)benzoate + diphosphate [RHEA:44564]
  all-trans-nonaprenyl diphosphate + 4-hydroxybenzoate = 4-hydroxy-3-(all-trans-nonaprenyl)benzoate + diphosphate [RHEA:17709]
Member: 4-hydroxybenzoate polyprenyltransferase (EC 2.5.1.39). Genes: UBIAD1 (F7E5V6)
  all-trans-decaprenyl diphosphate + 4-hydroxybenzoate = 4-hydroxy-3-(all-trans-decaprenyl)benzoate + diphosphate [RHEA:44564]
  menadiol + (2E,6E,10E)-geranylgeranyl diphosphate = menaquinol-4 + diphosphate [RHEA:74083]
Member: 2-methoxy-6-polyprenyl-1,4-benzoquinol methylase (EC 2.1.1.201). Genes: COQ5 (F6WVA7)
  2-methoxy-6-(all-trans-decaprenyl)benzene-1,4-diol + S-adenosyl-L-methionine = 5-methoxy-2-methyl-3-(all-trans-decaprenyl)benzene-1,4-diol + S-adenosyl-L-homocysteine + H(+) [RHEA:44764]
Member: 3-demethoxyubiquinol 3-hydroxylase (EC 1.14.99.60). Genes: COQ7 (F7B5L7)
  a 5-methoxy-2-methyl-3-(all-trans-polyprenyl)benzene-1,4-diol + AH2 + O2 = a 3-demethylubiquinol + A + H2O [RHEA:50908]
Member: polyprenyldihydroxybenzoate methyltransferase (EC 2.1.1.114); 3-demethylubiquinol 3-O-methyltransferase (EC 2.1.1.64). Genes: COQ3 (F7F1Z8)
  a 3-demethylubiquinone + S-adenosyl-L-methionine = a ubiquinone + S-adenosyl-L-homocysteine [RHEA:81215]
  3,4-dihydroxy-5-(all-trans-decaprenyl)benzoate + S-adenosyl-L-methionine = 4-hydroxy-3-methoxy-5-(all-trans-decaprenyl)benzoate + S-adenosyl-L-homocysteine + H(+) [RHEA:44492]
  3-demethylubiquinol-10 + S-adenosyl-L-methionine = ubiquinol-10 + S-adenosyl-L-homocysteine + H(+) [RHEA:44412]
Member: 4-hydroxy-3-polyprenylbenzoate 5-hydroxylase (EC 1.14.15.45); 2-methoxy-6-polyprenylphenol 4-hydroxylase (EC 1.14.15.46). Genes: COQ6 (F7AKV7)
  4-hydroxy-3-(all-trans-decaprenyl)benzoate + 2 reduced [2Fe-2S]-[ferredoxin] + O2 + 2 H(+) = 3,4-dihydroxy-5-(all-trans-decaprenyl)benzoate + 2 oxidized [2Fe-2S]-[ferredoxin] + H2O [RHEA:81259]
  2-methoxy-6-(all-trans-decaprenyl)phenol + 2 reduced [2Fe-2S]-[ferredoxin] + O2 + 2 H(+) = 2-methoxy-6-(all-trans-decaprenyl)benzene-1,4-diol + 2 oxidized [2Fe-2S]-[ferredoxin] + H2O [RHEA:81295]
Member: 4-hydroxy-3-methoxy-5-polyprenylbenzoate decarboxylase (EC 4.1.1.130). Genes: COQ4 (F6WFU0)
  4-hydroxy-3-methoxy-5-(all-trans-decaprenyl)benzoate + H(+) = 2-methoxy-6-(all-trans-decaprenyl)phenol + CO2 [RHEA:81275]
Other members. Genes: COQ9 (F7D6L5), COQ8A (F7GCL0)

Pathway: ubiquinone biosynthesis (cofactor biosynthesis) in Monodelphis domestica.
